Organism: Allobacillus halotolerans BCRC 17939, genome GCF_028743495.1 (Bacilli); 7 of 12 orthologous groups of one pathway present.

- ribA, GTP cyclohydrolase II (COG0807; EC 3.5.4.25): PT602_RS09130 (WP_144163741.1, 395 aa)
  GTP + 4 H2O = 2,5-diamino-6-hydroxy-4-(5-phosphoribosylamino)-pyrimidine + formate + 2 phosphate + 3 H(+)
- RibD1, Diaminohydroxyphosphoribosylaminopyrimidine deaminase (COG0117; EC 3.5.4.26): PT602_RS09140 (WP_246569197.1, 363 aa)
  2,5-diamino-6-hydroxy-4-(5-phosphoribosylamino)-pyrimidine + H2O + H(+) = 5-amino-6-(5-phospho-D-ribosylamino)uracil + NH4(+)
- RibD2, 5-amino-6-(5-phosphoribosylamino)uracil reductase (COG1985; EC 1.1.1.193): PT602_RS09140 (WP_246569197.1, 363 aa)
  5-amino-6-(5-phospho-D-ribitylamino)uracil + NADP(+) = 5-amino-6-(5-phospho-D-ribosylamino)uracil + NADPH + H(+)
- RibB, 3,4-dihydroxy-2-butanone 4-phosphate synthase (COG0108; EC 4.1.99.12): PT602_RS09130 (WP_144163741.1, 395 aa)
  D-ribulose 5-phosphate = (2S)-2-hydroxy-3-oxobutyl phosphate + formate + H(+)
- RibE, 6,7-dimethyl-8-ribityllumazine synthase (COG0054; EC 2.5.1.78): PT602_RS09125 (WP_216686964.1, 155 aa)
  (2S)-2-hydroxy-3-oxobutyl phosphate + 5-amino-6-(D-ribitylamino)uracil = 6,7-dimethyl-8-(1-D-ribityl)lumazine + phosphate + 2 H2O + H(+)
- RibC, Riboflavin synthase (COG0307; EC 2.5.1.9): PT602_RS09135 (WP_144163742.1, 216 aa)
  2 6,7-dimethyl-8-(1-D-ribityl)lumazine + H(+) = 5-amino-6-(D-ribitylamino)uracil + riboflavin
- RibF1, FAD synthase (COG0196; EC 2.7.7.2): PT602_RS05535 (WP_144159257.1, 314 aa)
  FMN + ATP + H(+) = FAD + diphosphate
Not found in this genome: gch3 (COG2429), ArfB (COG1402), RibCA (COG1731), RifK (COG1339), RibL (COG0615)

Pathway or system: Riboflavin/FAD biosynthesis.
